L-serine biosynthesis in Rhodovulum imhoffii

Class: Amino-acid biosynthesis. Proteins placed by automatic annotation (unreviewed entries).

Sub-pathway: L-serine from 3-phospho-D-glycerate
Step 1 of 3: phosphoglycerate dehydrogenase (EC 1.1.1.95); 2-oxoglutarate reductase (EC 1.1.1.399). Genes: C8N32_12332 (A0A2T5BP37)
  (2R)-3-phosphoglycerate + NAD(+) = 3-phosphooxypyruvate + NADH + H(+) [RHEA:12641]
  (R)-2-hydroxyglutarate + NAD(+) = 2-oxoglutarate + NADH + H(+) [RHEA:49612]
Step 2 of 3: phosphoserine transaminase (EC 2.6.1.52). Genes: C8N32_12331 (A0A2T5BP53)
  O-phospho-L-serine + 2-oxoglutarate = 3-phosphooxypyruvate + L-glutamate [RHEA:14329]
Step 3 of 3: phosphoserine phosphatase (EC 3.1.3.3). Genes: C8N32_10740 (A0A2T5BSF3)
  O-phospho-D-serine + H2O = D-serine + phosphate [RHEA:24873]
  O-phospho-L-serine + H2O = L-serine + phosphate [RHEA:21208]
